Organism: Lolium perenne
Source: MapMan bin assignment (PLAZA 5.0)

Catalytic subunit alpha (3):
V3.Lp_chr2_0G12874 V3.Lp_chr6_0G9250 V3.Lp_chr4_0G5026

Regulatory subunit beta (2):
V3.Lp_chr2_0G18632, V3.Lp_chr2_0G8424

MapMan bin: Protein modification > phosphorylation > CMGC protein kinase superfamily > CK-II protein kinase heterodimer
Identifier: 18.4.3.9
Parent bin: Protein modification > phosphorylation > CMGC protein kinase superfamily
Child terms with annotated genes: Protein modification > phosphorylation > CMGC protein kinase superfamily > CK-II protein kinase heterodimer > catalytic subunit alpha (3); Protein modification > phosphorylation > CMGC protein kinase superfamily > CK-II protein kinase heterodimer > regulatory subunit beta (2)
